Organism: Kribbella italica. Proteins placed by automatic annotation (unreviewed entries).

Sub-pathway: L-histidine from 5-phospho-alpha-D-ribose 1-diphosphate
Step 1 of 9: ATP phosphoribosyltransferase (EC 2.4.2.17). Genes: hisG (HDA39_004089, A0A7W9J8Y5)
  1-(5-phospho-beta-D-ribosyl)-ATP + diphosphate = 5-phospho-alpha-D-ribose 1-diphosphate + ATP [RHEA:18473]
Step 2 of 9: phosphoribosyl-ATP diphosphatase (EC 3.6.1.31). Genes: hisE (HDA39_004090, A0A7W9J824)
  1-(5-phospho-beta-D-ribosyl)-ATP + H2O = 1-(5-phospho-beta-D-ribosyl)-5'-AMP + diphosphate + H(+) [RHEA:22828]
Step 3 of 9: phosphoribosyl-AMP cyclohydrolase (EC 3.5.4.19); phosphoribosyl-ATP diphosphatase (EC 3.6.1.31). Genes: hisI (HDA39_001264, A0A7W9J375)
  1-(5-phospho-beta-D-ribosyl)-5'-AMP + H2O = 1-(5-phospho-beta-D-ribosyl)-5-[(5-phospho-beta-D-ribosylamino)methylideneamino]imidazole-4-carboxamide [RHEA:20049]
  1-(5-phospho-beta-D-ribosyl)-ATP + H2O = 1-(5-phospho-beta-D-ribosyl)-5'-AMP + diphosphate + H(+) [RHEA:22828]
Step 4 of 9: 1-(5-phosphoribosyl)-5-[(5-phosphoribosylamino)methylideneamino]imidazole-4-carboxamide isomerase (EC 5.3.1.16). Genes: hisA (HDA39_001235, A0A7W9J2M9)
  1-(5-phospho-beta-D-ribosyl)-5-[(5-phospho-beta-D-ribosylamino)methylideneamino]imidazole-4-carboxamide = 5-[(5-phospho-1-deoxy-D-ribulos-1-ylimino)methylamino]-1-(5-phospho-beta-D-ribosyl)imidazole-4-carboxamide [RHEA:15469]
Step 5 of 9: imidazole glycerol-phosphate synthase (EC 4.3.2.10). Genes: hisF (HDA39_001241, A0A7W9J3P9)
  5-[(5-phospho-1-deoxy-D-ribulos-1-ylimino)methylamino]-1-(5-phospho-beta-D-ribosyl)imidazole-4-carboxamide + L-glutamine = D-erythro-1-(imidazol-4-yl)glycerol 3-phosphate + 5-amino-1-(5-phospho-beta-D-ribosyl)imidazole-4-carboxamide + L-glutamate + H(+) [RHEA:24793]
Step 5 of 9: imidazole glycerol-phosphate synthase (EC 4.3.2.10); glutaminase (EC 3.5.1.2). Genes: hisH (HDA39_001083, A0A7W9J2E8)
  5-[(5-phospho-1-deoxy-D-ribulos-1-ylimino)methylamino]-1-(5-phospho-beta-D-ribosyl)imidazole-4-carboxamide + L-glutamine = D-erythro-1-(imidazol-4-yl)glycerol 3-phosphate + 5-amino-1-(5-phospho-beta-D-ribosyl)imidazole-4-carboxamide + L-glutamate + H(+) [RHEA:24793]
  L-glutamine + H2O = L-glutamate + NH4(+) [RHEA:15889]
Step 6 of 9: imidazoleglycerol-phosphate dehydratase (EC 4.2.1.19). Genes: hisB (HDA39_001082, A0A7W9MSX5)
  D-erythro-1-(imidazol-4-yl)glycerol 3-phosphate = 3-(imidazol-4-yl)-2-oxopropyl phosphate + H2O [RHEA:11040]
Step 7 of 9: histidinol-phosphate transaminase (EC 2.6.1.9). Genes: hisC (HDA39_001081, A0A7W9MSN2)
  L-histidinol phosphate + 2-oxoglutarate = 3-(imidazol-4-yl)-2-oxopropyl phosphate + L-glutamate [RHEA:23744]
Step 8 of 9: histidinol-phosphatase (EC 3.1.3.15). Genes: HDA39_000430 (A0A7W9J142), HDA39_003782 (A0A7W9MVJ2)
  L-histidinol phosphate + H2O = L-histidinol + phosphate [RHEA:14465]
Step 9 of 9: histidinol dehydrogenase (EC 1.1.1.23). Genes: hisD (HDA39_001080, A0A7W9MS48)
  L-histidinol + 2 NAD(+) + H2O = L-histidine + 2 NADH + 3 H(+) [RHEA:20641]

Pathway: L-histidine biosynthesis (amino-acid biosynthesis) in Kribbella italica.
